# Hormone signaling - Typha angustifolia (narrow-leaf cattail)
KEGG pathway tang04081
Organism: Typha angustifolia (narrow-leaf cattail) (Eukaryotes > Plants > Monocots > Cattail family)
Genes are placed on KEGG's reference pathway by orthology. The organism may not use every step.
Only part of this genome's gene assignments is listed here.
Class: Environmental Information Processing > Signaling molecules and interaction

Genes
  140763214: guanine nucleotide-binding protein G(I)/G(S)/G(T) subunit beta-1 [K04536]
  140767882: heptahelical transmembrane protein ADIPOR2-like [K07297]
  140774901: heptahelical transmembrane protein ADIPOR3-like [K07297]
  140765399: solute carrier family 40 (iron-regulated transporter), member 1 [K14685]
